Organism: Exophiala oligosperma. Proteins placed by automatic annotation (unreviewed entries).

Other members. Genes: PV06_11733 (A0A0D2A6J7), PV06_11281 (A0A0D2A828), PV06_01093 (A0A0D2B8L7), PV06_04110 (A0A0D2C7G2), PV06_00503 (A0A0D2DZ26)

Pathway: cellulose degradation (glycan metabolism) in Exophiala oligosperma.
